EMBL GEMs Pontibacter actiniarum DSM 19842: Valine, leucine, and isoleucine metabolism
Organism: Pontibacter actiniarum DSM 19842
19 reactions and 13 genes.
The model file names no subsystems; reactions are grouped by the subsystem or pathway that their identifiers have in BiGG, VMH, KEGG or MetaCyc, so a group may be only a fragment of its pathway.

1. 3-hydroxyisobutyryl-CoA hydrolase, EC 3.1.2.4
   H2O + (S)-3-Hydroxyisobutyryl-CoA → Coenzyme A + H+ + 3-Hydroxy-2-methylpropanoate  (cytosol)

2. 2-aceto-2-hydroxybutanoate synthase, EC 2.2.1.6
   2-Oxobutanoate + H+ + Pyruvate → (S)-2-Aceto-2-hydroxybutanoate + CO2  (cytosol)
   Genes: WP_025605788.1 and WP_025605789.1

3. Ketol-acid reductoisomerase (2-Acetolactate), EC 1.1.1.86
   (S)-2-Aceto-2-hydroxybutanoate + H+ + Nicotinamide adenine dinucleotide phosphate - reduced ⇌ (R)-2,3-Dihydroxy-3-methylpentanoate + Nicotinamide adenine dinucleotide phosphate  (cytosol)

4. Dihydroxy-acid dehydratase (2,3-dihydroxy-3-methylpentanoate), EC 4.2.1.9
   (R)-2,3-Dihydroxy-3-methylpentanoate → (S)-3-Methyl-2-oxopentanoate + H2O  (cytosol)
   Genes: WP_025605790.1

5. Isoleucine transaminase, EC 2.6.1.42
   2-Oxoglutarate + L-Isoleucine ⇌ (S)-3-Methyl-2-oxopentanoate + L-Glutamate  (cytosol)
   Genes: WP_025605792.1 or WP_025606337.1 or WP_025609378.1

6. Leucine transaminase, EC 2.6.1.67
   2-Oxoglutarate + L-Leucine ⇌ 4-Methyl-2-oxopentanoate + L-Glutamate  (cytosol)
   Genes: WP_025606337.1 or WP_025609378.1

7. Leucine transaminase (irreversible), EC 2.6.1.67
   4-Methyl-2-oxopentanoate + L-Glutamate → 2-Oxoglutarate + L-Leucine  (cytosol)
   Genes: WP_025605792.1

8. Valine transaminase, EC 2.6.1.6
   2-Oxoglutarate + L-Valine ⇌ 3-Methyl-2-oxobutanoate + L-Glutamate  (cytosol)
   Genes: WP_025605792.1 or WP_025606337.1 or WP_025609378.1

9. 2-isopropylmalate synthase, EC 2.3.3.13
   3-Methyl-2-oxobutanoate + Acetyl-CoA + H2O → 3-Carboxy-3-hydroxy-4-methylpentanoate + Coenzyme A + H+  (cytosol)
   Genes: WP_025606633.1

10. 2-isopropylmalate hydratase, EC 4.2.1.33
   2-Isopropylmaleate + H2O ⇌ 3-Carboxy-3-hydroxy-4-methylpentanoate  (cytosol)
   Genes: WP_025606635.1 or (WP_025606635.1 and WP_025606637.1)

11. Valine dehydrogenase, EC 1.4.1.23, 1.4.1.9
   H2O + Nicotinamide adenine dinucleotide + L-Valine ⇌ 3-Methyl-2-oxobutanoate + H+ + Nicotinamide adenine dinucleotide - reduced + Ammonium  (cytosol)
   Genes: WP_025608751.1

12. L leucine dehydrogenase, EC 1.4.1.9
   H2O + L-Leucine + Nicotinamide adenine dinucleotide ⇌ 4-Methyl-2-oxopentanoate + H+ + Nicotinamide adenine dinucleotide - reduced + Ammonium  (cytosol)
   Genes: WP_025608751.1

13. Acetolactate synthase, EC 2.2.1.6
   H+ + 2 Pyruvate → (S)-2-Acetolactate + CO2  (cytosol)
   Genes: WP_025605788.1 and WP_025605789.1

14. Ketol-acid reductoisomerase (2,3-dihydroxy-3-methylbutanoate), EC 1.1.1.86
   (R)-2,3-Dihydroxy-3-methylbutanoate + Nicotinamide adenine dinucleotide phosphate ⇌ (S)-2-Acetolactate + H+ + Nicotinamide adenine dinucleotide phosphate - reduced  (cytosol)

15. Acyl CoA dehydrogenase  isobutyryl CoA, EC 1.3.99.2
   O2 + 2 Isobutyryl-CoA → 2 H2O + 2 2-Methylprop-2-enoyl-CoA  (cytosol)
   Genes: WP_025608219.1 or WP_025608996.1

16. Dihydroxy-acid dehydratase (2,3-dihydroxy-3-methylbutanoate), EC 4.2.1.9
   (R)-2,3-Dihydroxy-3-methylbutanoate → 3-Methyl-2-oxobutanoate + H2O  (cytosol)
   Genes: WP_025605790.1

17. 3-isopropylmalate dehydrogenase, EC 1.1.1.85
   3-Carboxy-2-hydroxy-4-methylpentanoate + Nicotinamide adenine dinucleotide → 3-Carboxy-4-methyl-2-oxopentanoate + H+ + Nicotinamide adenine dinucleotide - reduced  (cytosol)
   Genes: WP_025606638.1

18. 2-Oxo-4-methyl-3-carboxypentanoate decarboxylation, EC 1.1.1.85
   3-Carboxy-4-methyl-2-oxopentanoate + H+ → 4-Methyl-2-oxopentanoate + CO2  (cytosol)
   Genes: WP_025606638.1 (can also be spontaneous)

19. 3-isopropylmalate dehydratase, EC 4.2.1.33
   3-Carboxy-2-hydroxy-4-methylpentanoate ⇌ 2-Isopropylmaleate + H2O  (cytosol)
   Genes: WP_025606635.1 or (WP_025606635.1 and WP_025606637.1)

Genes: WP_025605788.1, WP_025605789.1, WP_025608219.1, WP_025608996.1, WP_025605790.1, WP_025605792.1, WP_025606337.1, WP_025609378.1, WP_025606638.1, WP_025606635.1, WP_025606637.1, WP_025606633.1, WP_025608751.1